Reactions with no subsystem in Leptotrichia massiliensis
Subsystem of 1852388.3 (emmamglass/ProbioticsAndWomensHealth), a genome-scale metabolic model of Leptotrichia massiliensis. It holds 82 reactions and 79 genes.
Gene identifiers with a prefix, such as lba:Lebu_0508, appear to be sequence matches in KEGG and can belong to other species.

- Cobalt-precorrin 6B + 2 S-Adenosyl-L-methionine <-> Cobalt-precorrin 8 + CO2 + 2 S-Adenosyl-homocysteine + H+ in the cytosol. precorrin-6Y C5,15-methyltransferase (decarboxylating) (EC 2.1.1.132), encoded by lba:Lebu_0508 or ful:C4N20_15065 or cno:NT01CX_0579 or lba:Lebu_0408.
- Starch <-> Dextrin in the cytosol. Alpha-Amylase, Amy3, Putative / 1,4-Alpha-D-Glucan Glucanohydrolase, Putative (EC 3.2.1.1), encoded by lhf:JCM16775_2026 or lte:JMUB4039_1102.
- N-Acetylmuramoyl-Ala + H2O <-> N-Acetyl-D-muramoate + L-Alanine in the cytosol. N-Acetylmuramoyl-Ala amidohydrolase (EC 3.5.1.28), encoded by cbol:CGC65_22710 or non:NOS3756_29020 or lhf:JCM16775_2337 or roc:HF520_02550 or lhf:JCM16775_0420 or fnu:FN0164 or lhg:JMUB5056_1687 or sgy:Sgly_1501 or asb:RATSFB_0177 or exu:ESP131_15680 or btn:BTF1_32901 or cth:Cthe_0605 or lhg:JMUB5056_2090.
- 0.5 L-Alanine + 0.25 L-Arginine + 0.5 L-Asparagine + 0.5 L-Aspartate + 0.05 L-Cysteine + 0.25 L-Glutamine + 0.5 L-Glutamate + 0.5 Glycine + 0.05 L-Histidine + 0.5 L-Isoleucine + 0.5 L-Leucine + 0.5 L-Lysine + 0.25 L-Methionine + 0.5 L-Phenylalanine + 0.25 L-Proline + 0.5 L-Serine + 0.5 L-Threonine + 0.05 L-Tryptophan + 0.25 L-Tyrosine + 0.5 L-Valine + H2O + 20 ATP -> Protein biosynthesis + 20 ADP + 20 Phosphate in the cytosol. Protein biosynthesis, no gene assigned.
- 0.4 Protein biosynthesis + 0.15 RNA transcription + 0.05 DNA replication + 0.05 Lipid + 0.2 Cell Wall polymer + 0.2 Cofactor Pool + 20 H2O + 20 ATP -> Biomass + 20 ADP + 20 Phosphate in the cytosol. Biomass Reaction, no gene assigned.
- Vitamin K + NADH + H+ <-> Reduced Vitamin K + NAD in the cytosol. NADH:(quinone-acceptor) oxidoreductase (EC 1.6.5.2), encoded by bcz:BCE33L3128 or nth:Nther_0880 or lhf:JCM16775_1990 or lsz:JCM16776_0332.
- tRNA with a 3' cytidine + CTP <-> tRNA with a 3' CC + PPi + H+ in the cytosol. CTP:tRNA cytidylyltransferase (EC 2.7.7.72), encoded by lhf:JCM16775_1876 or cni:Calni_0967.
- tRNA with a 3' CC + ATP <-> tRNA with a 3' CCA end + PPi + H+ in the cytosol. ATP:tRNA adenylyltransferase (EC 2.7.7.72), encoded by lhf:JCM16775_1876 or cni:Calni_0967.
- tRNA uridine + C15812 + ATP <-> tRNA containing s2U + C15811 + PPi + AMP in the cytosol. [enzyme]-S-sulfanylcysteine:tRNA-uridine sulfurtransferase(ATP-hydrolysing) (EC 2.8.1.4), encoded by lhf:JCM16775_1400 or lhf:JCM16775_1073.
- Monocarboxylic acid amide + H2O <-> NH3 + Carboxylic acid in the cytosol. Monocarboxylic acid amide amidohydrolase (EC 3.5.1.4), encoded by vei:Veis_0353 or lagg:B0E33_10030.
- Adenosine 3-5-bisphosphate + H2O -> Phosphate + AMP in the cytosol. 3'(2'),5'-BISPHOSPHATE-NUCLEOTIDASE-RXN (EC 3.1.3.7), encoded by lhf:JCM16775_0128 or dat:HRM2_10850.
- cellobiose 6-phoshate + H2O <-> beta-D-Glucose + beta-D-Glucose 6-phosphate in the cytosol. 6-Phospho-Beta-D-Glucosyl-(1->4)-D-Glucose 6-Phosphoglucohydrolase (EC 3.2.1.86), encoded by lhf:JCM16775_1545 or lte:JMUB4039_2335 or lhg:JMUB5056_0080.
- H2S2O3 + O-Acetyl-L-serine + trdrd <-> Sulfite + L-Cysteine + Acetate + H+ + trdox in the cytosol. O3-Acetyl-L-serine acetate-lyase (adding hydrogen sulfide) (EC 2.5.1.47, 2.5.1.49), encoded by lhf:JCM16775_0056.
- 3 H2O + NADP + H2S <-> NADPH + 5 H+ + Sulfite in the cytosol. Hydrogen Sulfide Nadp Oxidoreductase, encoded by lhg:JMUB5056_1083 or lhg:JMUB5056_1081 or lhg:JMUB5056_1082.
- APS + trdrd <-> AMP + H+ + Sulfite + trdox in the cytosol. Amp,Sulfite:Thioredoxin-Disulfide Oxidoreductase(Adenosine-5'-Phosphosulfate-Forming) (EC 1.8.4.10), no gene assigned.
- 2 GTP <-> cdiGMP + 2 PPi + 2 H+ in the cytosol. Pled (EC 2.7.7.65), encoded by kst:KSMBR1_1896 or nap:C3L23_05350 or eaa:I862_02625 or mbu:Mbur_1899 or dap:Dacet_1843.
- Purine + Ribose 1-phosphate -> Nebularine + Phosphate in the cytosol. Purine-Nucleoside:Phosphate Ribosyltransferase (EC 2.4.2.1), encoded by lba:Lebu_0989.
- (2Z,6Z,10Z,14Z,18Z,22Z,26Z,30Z,34E,38E)-3,7,11,15,19,23,27,31,35,39,43-undecamethyltetratetraconta-2,6,10,14,18,22,26,30,34,38,42-undecaen-1-yl phosphate + UDP-glucose <-> alpha-D-Glucopyranosyl-diphospho-ditrans,octacis-undecaprenol + UMP in the cytosol. UDP-glucose:ditrans,octacis-undecaprenyl-phosphate glucose phosphotransferase (EC 2.7.8.31), encoded by pbor:BSF38_00473 or psd:DSC_07625.
- Base Q + tRNA guanine <-> tRNA queuine + Guanine in the cytosol. tRNA-guanine:queuine tRNA-ribosyltransferase (EC 2.4.2.29), encoded by lhf:JCM16775_0831 or psf:PSE_3210.
- D-Glucuronyl-N-acetyl-1,3-beta-D-galactosaminylproteoglycan + UDP-N-acetyl-D-galactosamine <-> N-Acetyl-beta-D-galactosaminyl-1,4-beta-D-glucuronyl-N-acetyl-1,3- beta-D-galactosaminylproteoglycan + UDP in the cytosol. Udp-N-Acetyl-D-Galactosamine:D-Glucuronyl-N-Acetyl-1,3-Beta-D-Galactosaminylproteoglycan Beta-1,4-N-Acetylgalactosaminyltransferase (EC 2.4.1.175), encoded by ag:BAC00523.
- N-Acetyl-beta-D-galactosaminyl-(1->4)-beta-D- glucuronosylproteoglycan + UDPglucuronate <-> beta-D-Glucuronosyl-(1->3)-N-acetyl-beta-D-galactosaminyl-(1->4)- beta-D-glucuronosylproteoglycan + UDP in the cytosol. Alpha-D-Glucuronate:N-Acetyl-Beta-D-Galactosaminyl-(1->4)-Beta-D-Glucuronosyl-Proteoglycan 3-Beta-Glucuronosyltransferase (EC 2.4.1.226), encoded by ag:BAC00523.
- 1,2-Diacyl-3-O-(alpha-D-glucopyranosyl)-sn-glycerol + UDP-glucose <-> Glcalpha1->2Glcalpha1->3acyl2Gro + UDP in the cytosol. Udp-Glucose:1,2-Diacyl-3-O-(Alpha-D-Glucopyranosyl)-Sn-Glycerol (1->2) Glucosyltransferase (EC 2.4.1.208), encoded by bcel:BcellWH2_00192 or lhg:JMUB5056_0208.
- 2-Dehydro-D-galactonate + NADP <-> 2,5-diketo-D-gluconate + NADPH + H+ in the cytosol. 2-dehydro-L-idonate:NADP+ 5-oxidoreductase (EC 1.1.1.274), encoded by lhf:JCM16775_1868.
- Pyruvate + 2-Hydroxyethyl-ThPP <-> (2S)-2-hydroxy-2-methyl-3-oxobutanoate + TPP in the cytosol. (S)-2-Acetolactate pyruvate-lyase (carboxylating) (EC 2.2.1.6), encoded by lhf:JCM16775_1012 or lte:JMUB4039_0681.
- 2-Oxobutyrate + 2-Hydroxyethyl-ThPP <-> 2-Aceto-2-hydroxybutanoate + TPP in the cytosol. (S)-2-Aceto-2-hydroxybutanoate pyruvate-lyase (carboxylating) (EC 2.2.1.6), encoded by lhf:JCM16775_1012 or lte:JMUB4039_0681.
- Pyruvate + 2-Hydroxyethyl-ThPP <-> TPP + ALCTT in the cytosol. 2-Acetolactate pyruvate-lyase (carboxylating) (EC 2.2.1.6), encoded by lhf:JCM16775_1012 or lte:JMUB4039_0681.
- dTDPglucose <-> dTDP-galactose in the cytosol. dTDPglucose 4-epimerase (EC 5.1.3.2), encoded by lte:JMUB4039_2136.
- NADH + H+ + Oxidized glutathione <-> NAD + 2 GSH in the cytosol. glutathione-disulfide reductase (EC 1.8.1.7), encoded by llm:llmg_2331.
- H2O + 2 NAD + L-Histidinol <-> 2 NADH + 3 H+ + L-Histidine in the cytosol. Histidinol dehydrogenase (EC 1.1.1.23), encoded by lhf:JCM16775_1313.
- ATP + N-Acetyl-beta-D-glucosamine <-> 2-acetamido-2-deoxy-1-O-phosphonato-alpha-D-glucopyranose + ADP + H+ in the cytosol. ATP:N-acetyl-D-glucosamine 1-phosphotransferase (EC 2.7.1.162), encoded by hdi:HDIA_0030 or mbas:ALGA_0544.
- ATP + D-Fructose <-> ADP + H+ + D-fructose-6-phosphate in the cytosol. Fructokinase (EC 2.7.1.1, 2.7.1.4), encoded by lhf:JCM16775_1905.
- Adenylylselenate + ATP <-> 3'-Phosphoadenylylselenate + ADP + H+ in the cytosol. ATP:adenylylsulfate 3'-phosphotransferase (EC 2.7.1.25), encoded by alus:STSP2_00020 or bra:BRADO1063 or xau:Xaut_1400 or pla:Plav_3064.
- H2O + ATP + Selenomethionine <-> Se-Adenosylselenomethionine + Phosphate + PPi + H+ in the cytosol. Atp:L-Selenomethione S-Adenosyltransferase (EC 2.5.1.6), encoded by lhg:JMUB5056_1336.
- 4 Cytochrome c2+ + O2 + 4 H+ <-> 4 Cytochrome c3+ + 2 H2O in the cytosol. Cytochrome C Oxidase (EC 1.7.2.1, 1.9.3.1), encoded by hhy:Halhy_4875.
- 3 O2 + 12 H+ + 4 Cytochrome c2+ <-> 6 H2O + 4 Cytochrome c3+ in the cytosol. Ferrocytochrome C Oxygen Oxidoreductase, no gene assigned.
- Dihydrolipoamide + NAD <-> NADH + H+ + Lipoamide in the cytosol. Dihydrolipoamide Dehydrogenase (EC 1.8.1.4), encoded by lte:JMUB4039_0651.
- Lipoamide + Pyruvate + H+ -> S-Acetyldihydrolipoamide + CO2 in the cytosol. PYRUVATEDECARB-RXN (EC 1.2.4.1), encoded by lba:Lebu_0542 or lba:Lebu_0541.
- H+ + 3-Methyl-2-oxobutanoate + Lipoamide -> S-(2-Methylpropionyl)-dihydrolipoamide + CO2 in the cytosol. 3-Methyl-2-Oxobutanoate:Lipoamide Oxidoreductase(Decarboxylating And Acceptor-2-Methylpropanoylating) (EC 1.2.4.4), encoded by vbl:L21SP4_02476.
- 2-Oxo-3-methylvalerate + H+ + Lipoamide <-> S-(2-Methylbutanoyl)-dihydrolipoamide + CO2 in the cytosol. 2-oxoisovalerate dehydrogenase, putative / 3-methyl-2-oxobutanoate dehydrogenase, putative / branched-chain alpha-keto acid dehydrogenase E1 alpha subunit, putative (EC 1.2.4.4), encoded by vbl:L21SP4_02476.
- Citrate <-> Isocitrate in the cytosol. Aconitate Hydratase, Glyoxysome (EC 4.2.1.3), encoded by lhf:JCM16775_1140.
- Cyanoglycoside + H2O <-> Cyanohydrin + D-Glucose in the cytosol. Cyanoglycoside glucohydrolase (EC 3.2.1.21), encoded by salh:HMF8227_00894.
- Galactose + D-Glucose -> LACT + H2O in the cytosol. B-Galactosidase (EC 3.2.1.108, 3.2.1.23), encoded by lacy:A4V08_16565.
- 0.5 CTP + 0.5 UTP + 2 ATP + 0.5 GTP + H2O -> RNA transcription + 2 ADP + 2 Phosphate + PPi in the cytosol. RNA transcription, no gene assigned.
- 1,2-Diacyl-sn-glycerol ditetradecanoyl + UDP-glucose <-> Monoglucosyl-1,2 dimyristoylglycerol + UDP in the cytosol. myristoyl-UDP-glucosyltransferase (monoglucosyl), no gene assigned.
- UDP-glucose + Monoglucosyl-1,2 dimyristoylglycerol <-> Diglucosyl-1,2 dimyristoylglycerol + UDP in the cytosol. myristoyl-UDP-glucosyltransferase (diglucosyl), no gene assigned.
- 0.005 Phosphatidylglycerophosphate ditetradecanoyl + 0.005 Phosphatidylglycerophosphate dihexadecanoyl + 0.005 Phosphatidylglycerol dioctadecanoyl + 0.005 Diglucosyl-1,2 dipalmitoylglycerol + 0.005 Diglucosyl-1,2 dimyristoylglycerol + 0.005 Monoglucosyl-1,2 dipalmitoylglycerol + 0.005 Monoglucosyl-1,2 dimyristoylglycerol -> Lipid in the cytosol. Lipid composition, no gene assigned.
- O2 + 2 Nitrite -> 2 Nitrate + 2 H+ in the cytosol. nitrite oxidase, no gene assigned.
- 2 NO + 2 O2 + NADH-P-OR-NOP <-> H+ + 2 Nitrate + NAD(P)+ in the cytosol. Nitric Oxide,Nad(P)H:Oxygen Oxidoreductase (EC 1.14.12.17), no gene assigned.
- O2 + 2 H+ + ABEE + NADH-P-OR-NOP <-> H2O + CO2 + p-Aminophenol + NAD(P)+ in the cytosol. 4-Aminobenzoate Hydroxylase (EC 1.14.13.27), no gene assigned.
- dATP + 0.5 dCTP + TTP + 0.5 dGTP + 4 ATP + H2O -> DNA replication + 4 ADP + 4 Phosphate + PPi in the cytosol. DNA replication, no gene assigned.
- ATP + 1,2-Diacyl-sn-glycerol ditetradecanoyl <-> ADP + 1,2-ditetradecanoyl-sn-glycerol 3-phosphate in the cytosol. diacylglycerol kinase (n-C14:0) (EC 2.7.1.107), no gene assigned.
- 1,2-ditetradecanoyl-sn-glycerol 3-phosphate + H2O <-> H+ + Myristic acid + 2-tetradecanoyl-sn-glycerol 3-phosphate in the cytosol. Phospholipase A1 (phosphatidate, n-C14:0) (periplasm) (EC 3.1.1.32), no gene assigned.
- 2-tetradecanoyl-sn-glycerol 3-phosphate + H2O <-> Myristic acid + 2 H+ + Glycerol-3-phosphate in the cytosol. Lysophospholipase L2 (2-acylglycerophosphotidate, n-C14:0) (EC 3.1.1.5), no gene assigned.
- CDP-1,2-dihexadecanoylglycerol + Glycerol-3-phosphate <-> Phosphatidylglycerophosphate dihexadecanoyl + CMP in the cytosol. Phosphatidylglycerol synthase (n-C16:0) (EC 2.7.8.5), no gene assigned.
- 1-octadecanoyl-sn-glycerol 3-phosphate + H2O <-> ocdca + H+ + Glycerol-3-phosphate in the cytosol. Lysophospholipase L1 (2-acylglycerophosphotidate, n-C18:0) (periplasm) (EC 3.1.1.5), no gene assigned.
- 2-hexadecanoyl-sn-glycerol 3-phosphate + H2O <-> 2 H+ + Glycerol-3-phosphate + Palmitate in the cytosol. Lysophospholipase L2 (2-acylglycerophosphotidate, n-C16:0) (EC 3.1.1.5), no gene assigned.
- Glycerol-3-phosphate + CDP-1,2-ditetradecanoylglycerol <-> CMP + Phosphatidylglycerophosphate ditetradecanoyl in the cytosol. Phosphatidylglycerol synthase (n-C14:0) (EC 2.7.8.5), no gene assigned.
- H2O + 1,2-dihexadecanoyl-sn-glycerol 3-phosphate <-> H+ + Palmitate + 2-hexadecanoyl-sn-glycerol 3-phosphate in the cytosol. Phospholipase A1 (phosphatidate, n-C16:0) (periplasm) (EC 3.1.1.32), no gene assigned.
- 3 NADPH + O2 + 4 H+ + Malonyl-CoA + Palmitate <-> 3 H2O + 3 NADP + CoA + CO2 + octadecenoate in the cytosol. fatty acid synthase (n-C18:1), no gene assigned.
- octadecenoate + 8 H2O + ATP + 8 NAD + 9 CoA + 7 FAD <-> 8 NADH + PPi + AMP + 9 Acetyl-CoA + 9 H+ + 7 FADH2 in the cytosol. Fatty acid oxidation (octadecenoate), no gene assigned.
- L-2-Amino-4-(hydroxymethylphosphinyl)butanoate + Acetyl-CoA <-> N-Acetylphinothricin + CoA + H+ in the cytosol. acetyl-CoA:phosphinothricin N-acetyltransferase (EC 2.3.1.183), encoded by strc:AA958_19955.
- Acetyl-CoA + Carboxybiotin-carboxyl-carrier protein <-> Malonyl-CoA + Holo-[carboxylase] in the cytosol. Acetyl-Coa Carboxylase (Biotin-Dependent) (EC 6.4.1.2), encoded by lte:JMUB4039_1932 or lte:JMUB4039_1931.
- 15 NADPH + Acetyl-CoA + 22 H+ + 8 Malonyl-CoA <-> 7 H2O + 15 NADP + 9 CoA + 8 CO2 + octadecenoate in the cytosol. b-ketoacyl synthetase (n-C18:1), no gene assigned.
- H2CO3 + Holo-[carboxylase] + ATP <-> Carboxybiotin-carboxyl-carrier protein + ADP + Phosphate + H+ in the cytosol. biotin carboxylase (EC 6.3.4.14), encoded by lte:JMUB4039_0438 or lhg:JMUB5056_1926 or tpr:Tpau_1031.
- 8 NADH + PPi + AMP + 9 Acetyl-CoA + 9 H+ + 8 FADH2 -> 8 H2O + ATP + 8 NAD + 9 CoA + 8 FAD + ocdca in the cytosol. Fatty acid oxidation (octadecanoate), no gene assigned.
- H2O + 1,2-dioctadecanoyl-sn-glycerol 3-phosphate <-> 2 H+ + ocdca + 1-octadecanoyl-sn-glycerol 3-phosphate in the cytosol. Phospholipase A2 (phosphatidate, n-C18:0) (periplasm) (EC 3.1.1.4), no gene assigned.
- 0.005 Mn2+ + 0.005 K+ + 0.005 BIOT + 0.005 PAN + 0.005 Pyridoxol + 0.005 Folate + 0.005 Nicotinamide + 0.005 ABEE + 0.005 Riboflavin + 0.005 Thiamin + 0.005 Co2+ + 0.005 Mg + 0.005 Na+ + 0.005 Ca2+ + 0.005 Fe2+ + 0.005 Cl- + 0.005 Acetyl-CoA + 0.0005 CoA + 0.0005 FAD + 0.005 NAD + 0.005 NADH + 0.005 NADP + 0.005 NADPH + 0.005 ATP + 0.005 ADP + 0.5 Phosphate + 0.005 PPi + 0.005 GTP + 0.005 GDP -> Cofactor Pool in the cytosol. Cofactor Pool, no gene assigned.
- 6 NADH + PPi + AMP + 7 Acetyl-CoA + 7 H+ + 6 FADH2 -> 6 H2O + ATP + 6 NAD + 7 CoA + 6 FAD + Myristic acid in the cytosol. Fatty acid oxidation (tetradecanoate), no gene assigned.
- CDP-1,2-ditetradecanoylglycerol + H2O <-> CMP + H+ + 1,2-ditetradecanoyl-sn-glycerol 3-phosphate in the cytosol. CDP-Diacylglycerol pyrophostatase (n-C14:0) (EC 3.6.1.26), no gene assigned.
- UTP + Mevalonic acid <-> UDP + H+ + 5-phosphomevalonate in the cytosol. mevalonate kinase (utp), no gene assigned.
- N-Acetyl-beta-D-mannosaminyl-1,4-N-acetyl-D- glucosaminyldiphosphoundecaprenol + CDPglycerol -> CMP + Teichoic acid in the cytosol. Teichoic acid biosynthesis, no gene assigned.
- 0.05 Teichoic acid + 1.5 generic peptidoglycan (mass) -> Cell Wall polymer in the cytosol. Gram positive cell wall biosynthesis, no gene assigned.
- CDP-1,2-dihexadecanoylglycerol + H2O <-> CMP + H+ + 1,2-dihexadecanoyl-sn-glycerol 3-phosphate in the cytosol. CDP-Diacylglycerol pyrophostatase (n-C16:0) (EC 3.6.1.26), no gene assigned.
- 1,2-dihexadecanoyl-sn-glycerol 3-phosphate + H2O <-> Phosphate + H+ + 1,2-Diacyl-sn-glycerol dihexadecanoyl in the cytosol. Phosphatidate phosphatase (n-C16:0) (EC 3.1.3.4), no gene assigned.
- 1,2-Diacyl-sn-glycerol dihexadecanoyl + UDP-glucose <-> Monoglucosyl-1,2 dipalmitoylglycerol + UDP in the cytosol. palmitoyl-UDP-glucosyltransferase (monoglucosyl), no gene assigned.
- UDP-glucose + Monoglucosyl-1,2 dipalmitoylglycerol <-> Diglucosyl-1,2 dipalmitoylglycerol + UDP in the cytosol. palmitoyl-UDP-glucosyltransferase (diglucosyl), no gene assigned.
- Undecaprenyl-diphospho-N-acetylmuramoyl-(N-acetylglucosamine)-L-alanyl-gamma-D-glutamyl-L-lysyl-D-alanyl-D-alanine + Undecaprenyl-diphospho-N-acetylmuramoyl--N-acetylglucosamine-L-ala-D-glu-meso-2-6-diaminopimeloyl-D-ala-D-ala + 4 ATP + H2O -> generic peptidoglycan (mass) + Bactoprenyl diphosphate + 0.5 D-Alanine + 4 ADP + 4 Phosphate in the cytosol. Peptidoglycan synthesis, no gene assigned.
- H2O [extracellular] + ATP [cytosol] + 2 K+ [extracellular] + 3 Na+ [extracellular] <-> ADP [cytosol] + Phosphate [cytosol] + H+ [cytosol] + 2 K+ [cytosol] + 3 Na+ [cytosol]. Sodium Pump (EC 3.6.3.9, 7.2.2.l), no gene assigned.
- N2 + 40 H2O + 40 ATP + 12 Reduced-ferredoxins <-> 40 ADP + 40 Phosphate + 2 NH3 + 26 H+ + 3 H2 + 12 Oxidized-ferredoxins in the cytosol. rxn41598_c (EC 1.18.6.2), no gene assigned.
- 3 Reduced-flavodoxins + 4 O2 + 2 L-Arginine + 4 H+ <-> 3 Oxidized-flavodoxins + 4 H2O + 2 Citrulline + 2 NO in the cytosol. rxn40643_c (EC 1.14.14.47), no gene assigned.
- cardiolipin tetraoctadecanoyl + H2O <-> 1,2-dioctadecanoyl-sn-glycerol 3-phosphate + Phosphatidylglycerol dioctadecanoyl in the cytosol. cardiolipin hydrolase (periplasm, n-C18:0), no gene assigned.
- 2 Phosphatidylglycerol dioctadecanoyl <-> Glycerol + cardiolipin tetraoctadecanoyl in the cytosol. cardiolipin synthase (periplasmic, n-C18:0), no gene assigned.